One subsystem of EMBL GEMs Solemya elarraichensis gill symbiont, a genome-scale metabolic model of Solemya elarraichensis gill symbiont: 3 reactions and 3 genes.
The model file names no subsystems; reactions are grouped by the subsystem or pathway that their identifiers have in BiGG, VMH, KEGG or MetaCyc, so a group may be only a fragment of its pathway.

1. Quinon:iron(III) oxidoreductase
   2 Fe3+ [extracellular space] + Ubiquinol [cytosol] => 2 Fe2+ [extracellular space] + 2 H+ [extracellular space] + Ubiquinone [cytosol]

2. Hydrogenase (menaquinone8: 2 protons)
   2 H+ [cytosol] + H2 [cytosol] + Menaquinone 8 [cytosol] => Menaquinol 8 [cytosol] + 2 H+ [extracellular space]
   Genes: WP_078487857.1 and WP_078487860.1

3. NADH dehydrogenase
   3 H+ [cytosol] + Nicotinamide adenine dinucleotide - reduced [cytosol] + Ubiquinone [cytosol] => Nicotinamide adenine dinucleotide [cytosol] + 2 H+ [extracellular space] + Ubiquinol [cytosol]
   Genes: WP_078486348.1

Subsystem: Energy Metabolism